MapMan bin: RNA processing > pre-mRNA splicing > U2-type-intron-specific major spliceosome > U1 small nuclear ribonucleoprotein particle (snRNP) > pre-mRNA splicing regulator (DDX5)
Species: Spirodela polyrhiza
Database: MapMan bin assignment (PLAZA 5.0)
Identifier: 16.2.1.1.4
Parent bin: RNA processing > pre-mRNA splicing > U2-type-intron-specific major spliceosome > U1 small nuclear ribonucleoprotein particle (snRNP)

Genes assigned to this bin (2):
- Spipo7G0061900
- Spipo8G0036500
